DNA replication in Oceanobacillus bengalensis

Class: Genetic information processing. Proteins placed by automatic annotation (unreviewed entries).

Member: ribonucleoside-diphosphate reductase (EC 1.17.4.1). Genes: D8M05_00495 (A0A494Z8F3), D8M05_00500 (A0A494Z993)
  a 2'-deoxyribonucleoside 5'-diphosphate + [thioredoxin]-disulfide + H2O = a ribonucleoside 5'-diphosphate + [thioredoxin]-dithiol [RHEA:23252]
